Organism: Candidatus Deianiraea vastatrix. Proteins placed by automatic annotation (unreviewed entries).

Sub-pathway: dimethylallyl diphosphate from (2E)-4-hydroxy-3-methylbutenyl diphosphate
Step 1 of 1: 4-hydroxy-3-methylbut-2-enyl diphosphate reductase (EC 1.17.7.4). Genes: ispH (Deia_00538, A0A5B8XDJ1)
  dimethylallyl diphosphate + 2 oxidized [2Fe-2S]-[ferredoxin] + H2O = (2E)-4-hydroxy-3-methylbut-2-enyl diphosphate + 2 reduced [2Fe-2S]-[ferredoxin] + 2 H(+) [RHEA:24825]
  isopentenyl diphosphate + 2 oxidized [2Fe-2S]-[ferredoxin] + H2O = (2E)-4-hydroxy-3-methylbut-2-enyl diphosphate + 2 reduced [2Fe-2S]-[ferredoxin] + 2 H(+) [RHEA:24488]

Pathway: dimethylallyl diphosphate biosynthesis (isoprenoid biosynthesis) in Candidatus Deianiraea vastatrix.
